Gluconeogenesis in Larus smithsonianus

Class: Carbohydrate biosynthesis. Proteins placed by automatic annotation (unreviewed entries).

Member: phosphoenolpyruvate carboxykinase (GTP) (EC 4.1.1.32). Genes: Pck1 (LARSMI_R00882, A0A852GSL4)
  oxaloacetate + GTP = phosphoenolpyruvate + GDP + CO2 [RHEA:10388]
  L-seryl-[protein] + GTP = O-phospho-L-seryl-[protein] + GDP + H(+) [RHEA:64020]
Member: fructose-bisphosphatase (EC 3.1.3.11). Genes: Fbp1 (LARSMI_R10403, A0A852GK62), Fbp2 (LARSMI_R10404, A0A852GMN5)
  beta-D-fructose 1,6-bisphosphate + H2O = beta-D-fructose 6-phosphate + phosphate [RHEA:11064]
Member: glucose-6-phosphatase (EC 3.1.3.9). Genes: G6pc (LARSMI_R04411, A0A852GCU5), G6pc2 (LARSMI_R00180, A0A852GM78)
  D-glucose 6-phosphate + H2O = D-glucose + phosphate [RHEA:16689]
Member: triose-phosphate isomerase (EC 5.3.1.1); methylglyoxal synthase (EC 4.2.3.3). Genes: Tpi1 (LARSMI_R07459, A0A852GR63)
  D-glyceraldehyde 3-phosphate = dihydroxyacetone phosphate [RHEA:18585]
  dihydroxyacetone phosphate = methylglyoxal + phosphate [RHEA:17937]
